4-aminobutanoate degradation in Penicillium digitatum PHI26

Class: Amino-acid degradation. Proteins placed by automatic annotation (unreviewed entries).

Member: succinate-semialdehyde dehydrogenase (NAD(+)) (EC 1.2.1.24); succinate-semialdehyde dehydrogenase [NAD(P)(+)] (EC 1.2.1.16); succinate-semialdehyde dehydrogenase (NADP(+)) (EC 1.2.1.79). Genes: PDIG_16480 (K9GVP1)
  succinate semialdehyde + NAD(+) + H2O = succinate + NADH + 2 H(+) [RHEA:13217]
  succinate semialdehyde + NADP(+) + H2O = succinate + NADPH + 2 H(+) [RHEA:13213]
